# Cell cycle organisation > cytokinesis > preprophase microtubule organization > microtubule-associated protein (MOR1)

Organism: Aegilops tauschii
Source: MapMan bin assignment (PLAZA 5.0)

Genes assigned to this bin (1):
- AET3Gv20769300

Identifier: 13.4.1.1
Parent bin: Cell cycle organisation > cytokinesis > preprophase microtubule organization
